Pathway: Ubiquinone and other terpenoid-quinone biosynthesis - Microbacterium caowuchunii
KEGG pathway mcaw00130
Organism: Microbacterium caowuchunii (Prokaryotes > Bacteria > Actinomycetota > Microbacterium)
Genes are placed on KEGG's reference pathway by orthology. The organism may not use every step.
Class: Metabolism > Metabolism of cofactors and vitamins

[Menaquinone biosynthesis, chorismate (+ polyprenyl-PP) => menaquinol (module M00116, partly present)]
(1) Chorismate <=> Isochorismate (R01717, EC 5.4.4.2). Catalysed by menaquinone-specific isochorismate synthase: F6J84_02895.
(2) Isochorismate => 2-Succinyl-5-enolpyruvyl-6-hydroxy-3-cyclohexene-1-carboxylate. Isochorismate + 2-Oxoglutarate <=> 2-Succinyl-5-enolpyruvyl-6-hydroxy-3-cyclohexene-1-carboxylate + CO2 (R08165, EC 2.2.1.9). Catalysed by 2-succinyl-5-enolpyruvyl-6-hydroxy-3-cyclohexene-1-carboxylate synthase: menD (F6J84_02890).
(3) 2-Succinyl-5-enolpyruvyl-6-hydroxy-3-cyclohexene-1-carboxylate => (1R,6R)-6-Hydroxy-2-succinylcyclohexa-2,4-diene-1-carboxylate. Reaction R08166. No gene is listed for this step.
(4) (1R,6R)-6-Hydroxy-2-succinylcyclohexa-2,4-diene-1-carboxylate => 2-Succinylbenzoate. 2-Succinylbenzoate + H2O <=> (1R,6R)-6-Hydroxy-2-succinylcyclohexa-2,4-diene-1-carboxylate (R04031, EC 4.2.1.113). Catalysed by o-succinylbenzoate synthase: F6J84_02855, menC (F6J84_13795).
(5) 2-Succinylbenzoate => 2-Succinylbenzoyl-CoA. ATP + 2-Succinylbenzoate + CoA <=> AMP + Diphosphate + 2-Succinylbenzoyl-CoA (R04030, EC 6.2.1.26). Catalysed by o-succinylbenzoate---CoA ligase: F6J84_02870.
(6) 2-Succinylbenzoyl-CoA <=> 1,4-Dihydroxy-2-naphthoyl-CoA. 2-Succinylbenzoyl-CoA <=> 1,4-Dihydroxy-2-naphthoyl-CoA + H2O (R07263, EC 4.1.3.36). Catalysed by naphthoate synthase: F6J84_02865.
(7) 1,4-Dihydroxy-2-naphthoyl-CoA => 1,4-Dihydroxy-2-naphthoate. Reaction R07262. No gene is listed for this step.
(8) 1,4-Dihydroxy-2-naphthoate + all-trans-Polyprenyl diphosphate => Demethylmenaquinol. all-trans-Polyprenyl diphosphate + 1,4-Dihydroxy-2-naphthoate <=> Demethylmenaquinol + Diphosphate + CO2 (R10757, EC 2.5.1.74). Catalysed by 1,4-dihydroxy-2-naphthoate polyprenyltransferase: F6J84_02875.
(9) Demethylmenaquinol => Menaquinol. Demethylmenaquinol + S-Adenosyl-L-methionine <=> Menaquinol + S-Adenosyl-L-homocysteine (R09736, EC 2.1.1.163). Catalysed by demethylmenaquinone methyltransferase / 2-methoxy-6-polyprenyl-1,4-benzoquinol methylase: F6J84_02905.

[Further reactions]
2-Methoxy-6-all-trans-polyprenyl-1,4-benzoquinol => 5-Methoxy-2-methyl-3-(all-trans-polyprenyl)benzene-1,4-diol. S-Adenosyl-L-methionine + 2-Methoxy-6-all-trans-polyprenyl-1,4-benzoquinol <=> S-Adenosyl-L-homocysteine + 5-Methoxy-2-methyl-3-(all-trans-polyprenyl)benzene-1,4-diol (R09737, EC 2.1.1.201). Catalysed by demethylmenaquinone methyltransferase / 2-methoxy-6-polyprenyl-1,4-benzoquinol methylase: F6J84_02905.
2-Polyprenyl-6-methoxy-1,4-benzoquinone + S-Adenosyl-L-methionine <=> 2-Polyprenyl-3-methyl-6-methoxy-1,4-benzoquinone + S-Adenosyl-L-homocysteine (R08774). Catalysed by demethylmenaquinone methyltransferase / 2-methoxy-6-polyprenyl-1,4-benzoquinol methylase: F6J84_02905.
